Organism: Manihot esculenta
Source: MapMan bin assignment (MapMan store resource 540)

Synthase (1):
LOC110614124

Acyltransferase (1):
- LOC110619990 (tafazzin)

Synthase (2):
LOC110627314 LOC110630311

Kinase activities (34):
LOC110600394 LOC110601598 LOC110601858 LOC110605125 LOC110605966 LOC110608196 LOC110609140 LOC110609325 LOC110609588 LOC110611752 LOC110613103 LOC110613329 LOC110614571 LOC110615549 LOC110616802 LOC110617331 LOC110618252 LOC110618717 LOC110620345 LOC110620578 LOC110621432 LOC110621637 LOC110622614 LOC110623607 LOC110624399
LOC110624819 LOC110626076 LOC110627345 LOC110628175 LOC110628260 LOC110628263 LOC110630704 LOC110631328 manes.s096300

Kinase activities (10):
LOC110601617 LOC110606531 LOC110606551 LOC110613245 LOC110615744 LOC110615946 LOC110616457 LOC110619522 LOC110620064 LOC110631399

MapMan bin: Multi-process regulation > phosphatidylinositol and inositol phosphate system > biosynthesis
Identifier: 27.6.1
Parent bin: Multi-process regulation > phosphatidylinositol and inositol phosphate system
Child terms with annotated genes: Multi-process regulation > phosphatidylinositol and inositol phosphate system > biosynthesis > phosphatidylinositol synthase (PIS) (1); Multi-process regulation > phosphatidylinositol and inositol phosphate system > biosynthesis > lyso-phosphatidylinositol acyltransferase (LPIAT) (1); Multi-process regulation > phosphatidylinositol and inositol phosphate system > biosynthesis > myo-inositol-1-phosphate synthase (MIPS) (2); Multi-process regulation > phosphatidylinositol and inositol phosphate system > biosynthesis > phosphatidylinositol kinase activities (34); Multi-process regulation > phosphatidylinositol and inositol phosphate system > biosynthesis > inositol phosphate kinase activities (10)
